MapMan bin: Protein biosynthesis > organelle machinery > plastidial ribosome > small ribosomal subunit proteome
Species: Brassica napus
Database: MapMan bin assignment (PLAZA 5.0)
Identifier: 17.7.2.2
Parent bin: Protein biosynthesis > organelle machinery > plastidial ribosome
Child terms with annotated genes: Protein biosynthesis > organelle machinery > plastidial ribosome > small ribosomal subunit proteome > component psRPS1 (4); Protein biosynthesis > organelle machinery > plastidial ribosome > small ribosomal subunit proteome > component psRPS10 (7); Protein biosynthesis > organelle machinery > plastidial ribosome > small ribosomal subunit proteome > component psRPS11 (2); Protein biosynthesis > organelle machinery > plastidial ribosome > small ribosomal subunit proteome > component psRPS13 or mtRPS13 (10); Protein biosynthesis > organelle machinery > plastidial ribosome > small ribosomal subunit proteome > component psRPS14 (4); Protein biosynthesis > organelle machinery > plastidial ribosome > small ribosomal subunit proteome > component psRPS15 (1); Protein biosynthesis > organelle machinery > plastidial ribosome > small ribosomal subunit proteome > component psRPS16 (1); Protein biosynthesis > organelle machinery > plastidial ribosome > small ribosomal subunit proteome > component psRPS17 (4); Protein biosynthesis > organelle machinery > plastidial ribosome > small ribosomal subunit proteome > component psRPS18 (5); Protein biosynthesis > organelle machinery > plastidial ribosome > small ribosomal subunit proteome > component psRPS19 (2); Protein biosynthesis > organelle machinery > plastidial ribosome > small ribosomal subunit proteome > component psRPS2 (1); Protein biosynthesis > organelle machinery > plastidial ribosome > small ribosomal subunit proteome > component psRPS20 (6); Protein biosynthesis > organelle machinery > plastidial ribosome > small ribosomal subunit proteome > component psRPS21 or mtRPS21 (5); Protein biosynthesis > organelle machinery > plastidial ribosome > small ribosomal subunit proteome > component psPSRP2 (6); Protein biosynthesis > organelle machinery > plastidial ribosome > small ribosomal subunit proteome > component psPSRP3 (7); Protein biosynthesis > organelle machinery > plastidial ribosome > small ribosomal subunit proteome > component psPSRP4 (2); Protein biosynthesis > organelle machinery > plastidial ribosome > small ribosomal subunit proteome > component psRPS3 (2); Protein biosynthesis > organelle machinery > plastidial ribosome > small ribosomal subunit proteome > component psRPS4 (3); Protein biosynthesis > organelle machinery > plastidial ribosome > small ribosomal subunit proteome > component psRPS5 (2); Protein biosynthesis > organelle machinery > plastidial ribosome > small ribosomal subunit proteome > component psRPS6 (6); Protein biosynthesis > organelle machinery > plastidial ribosome > small ribosomal subunit proteome > component psRPS7 (3); Protein biosynthesis > organelle machinery > plastidial ribosome > small ribosomal subunit proteome > component psRPS8 (3); Protein biosynthesis > organelle machinery > plastidial ribosome > small ribosomal subunit proteome > component psRPS9 (4)

Protein biosynthesis > organelle machinery > plastidial ribosome > small ribosomal subunit proteome > component psRPS1 (4):
A06p38180, A09p05060, C07p40030, C09p05470

Protein biosynthesis > organelle machinery > plastidial ribosome > small ribosomal subunit proteome > component psRPS10 (7):
A01p40420, A01p40680, A03p38040, A05p36420, C01p51960, C03p46130, C05p54820

Protein biosynthesis > organelle machinery > plastidial ribosome > small ribosomal subunit proteome > component psRPS11 (2):
BNapus_Darmor_BZH_scaffold_253p00340, C02p60160

Protein biosynthesis > organelle machinery > plastidial ribosome > small ribosomal subunit proteome > component psRPS13 or mtRPS13 (10):
C02p35090, A07p43050, A10p24190, C03p07550, A03p06530, C06p51700, C09p62870, C02p06670, A02p02420, A02p21790

Protein biosynthesis > organelle machinery > plastidial ribosome > small ribosomal subunit proteome > component psRPS14 (4):
- A06p23300
- BNapus_Darmor_BZH_scaffold_253p00110
- BNapus_Darmor_BZH_scaffold_287p00030
- C09p40130

Protein biosynthesis > organelle machinery > plastidial ribosome > small ribosomal subunit proteome > component psRPS15 (1):
- C09p40120

Protein biosynthesis > organelle machinery > plastidial ribosome > small ribosomal subunit proteome > component psRPS16 (1):
C06p21400

Protein biosynthesis > organelle machinery > plastidial ribosome > small ribosomal subunit proteome > component psRPS17 (4):
- A09p23350
- A09p23360
- C09p30100
- C09p30110

Protein biosynthesis > organelle machinery > plastidial ribosome > small ribosomal subunit proteome > component psRPS18 (5):
- BNapus_Darmor_BZH_scaffold_287p00190
- C02p28720
- C02p43580
- C06p22960
- C06p23030

Protein biosynthesis > organelle machinery > plastidial ribosome > small ribosomal subunit proteome > component psRPS19 (2):
- C03p38140
- C09p40100

Protein biosynthesis > organelle machinery > plastidial ribosome > small ribosomal subunit proteome > component psRPS2 (1):
BNapus_Darmor_BZH_scaffold_253p00050

Protein biosynthesis > organelle machinery > plastidial ribosome > small ribosomal subunit proteome > component psRPS20 (6):
- A01p38830
- A03p39200
- A05p34280
- C01p49380
- C03p47570
- C05p52040

Protein biosynthesis > organelle machinery > plastidial ribosome > small ribosomal subunit proteome > component psRPS21 or mtRPS21 (5):
- C02p62560
- C02p53770
- A02p35140
- C09p03490
- A09p03290

Protein biosynthesis > organelle machinery > plastidial ribosome > small ribosomal subunit proteome > component psPSRP2 (6):
A04p07210 A09p45210 A09p45220 A09p45240 C04p40770 C08p27420

Protein biosynthesis > organelle machinery > plastidial ribosome > small ribosomal subunit proteome > component psPSRP3 (7):
A02p15220, A07p31910, A07p35030, A10p23270, C02p25030, C06p37480, C09p61340

Protein biosynthesis > organelle machinery > plastidial ribosome > small ribosomal subunit proteome > component psPSRP4 (2):
- A05p07890
- C04p09540

Protein biosynthesis > organelle machinery > plastidial ribosome > small ribosomal subunit proteome > component psRPS3 (2):
BNapus_Darmor_BZH_scaffold_253p00370 C03p38130

Protein biosynthesis > organelle machinery > plastidial ribosome > small ribosomal subunit proteome > component psRPS4 (3):
A06p23260, BNapus_Darmor_BZH_scaffold_287p00070, C09p29560

Protein biosynthesis > organelle machinery > plastidial ribosome > small ribosomal subunit proteome > component psRPS5 (2):
A04p26030, C04p63370

Protein biosynthesis > organelle machinery > plastidial ribosome > small ribosomal subunit proteome > component psRPS6 (6):
- C09p17730
- C09p17310
- A09p14650
- A09p14390
- A04p11060
- A01p35480

Protein biosynthesis > organelle machinery > plastidial ribosome > small ribosomal subunit proteome > component psRPS7 (3):
- BNapus_Darmor_BZH_scaffold_147p00020
- C06p23130
- C09p24720

Protein biosynthesis > organelle machinery > plastidial ribosome > small ribosomal subunit proteome > component psRPS8 (3):
- C02p60170
- BNapus_Darmor_BZH_scaffold_287p00270
- BNapus_Darmor_BZH_scaffold_253p00350

Protein biosynthesis > organelle machinery > plastidial ribosome > small ribosomal subunit proteome > component psRPS9 (4):
- C06p32950
- C06p48980
- A07p29120
- A07p40610
